Organism: Mycosarcoma maydis. Proteins placed by automatic annotation (unreviewed entries).

Member: cytochrome-c oxidase (EC 7.1.1.9). Genes: COI (Q50HA7)
  4 Fe(II)-[cytochrome c] + O2 + 8 H(+)(in) = 4 Fe(III)-[cytochrome c] + 2 H2O + 4 H(+)(out) [RHEA:11436]
Other members. Genes: UMAG_12083 (A0A0D1DUU0), UMAG_11645 (A0A0D1E5G4), UMAG_02477 (A0A0D1E6H2), UMAG_10048 (A0A0D1EBN0)

Pathway: oxidative phosphorylation (energy metabolism) in Mycosarcoma maydis.
